Pyruvate fermentation to lactate in Blautia segnis

Class: Fermentation. Proteins placed by automatic annotation (unreviewed entries).

Sub-pathway: (S)-lactate from pyruvate
Step 1 of 1: L-lactate dehydrogenase (EC 1.1.1.27). Genes: H8S54_03520 (A0A8I0DR30), ldh (H8S54_15215, A0A8I0DS13)
  (S)-lactate + NAD(+) = pyruvate + NADH + H(+) [RHEA:23444]
